# Redox homeostasis > ascorbate-based redox regulation > monodehydroascorbate reductase (MDAR)

Organism: Erigeron canadensis
Source: MapMan bin assignment (PLAZA 5.0)

Genes assigned to this bin (6):
ECA248G1399, ECA240G0171, ECA246G5222, ECA248G0295, ECA233G3316, ECA238G2435

Identifier: 10.5.2
Parent bin: Redox homeostasis > ascorbate-based redox regulation
